Organism: Nonomuraea wenchangensis. Proteins placed by automatic annotation (unreviewed entries).

Sub-pathway: N-formimidoyl-L-glutamate from L-histidine
Step 1 of 3: histidine ammonia-lyase (EC 4.3.1.3). Genes: SAMN05421811_105535 (A0A1I0J8U5)
  L-histidine = trans-urocanate + NH4(+) [RHEA:21232]
Step 2 of 3: urocanate hydratase (EC 4.2.1.49). Genes: hutU (SAMN05421811_116228, A0A1I0LGM0)
  4-imidazolone-5-propanoate = trans-urocanate + H2O [RHEA:13101]
Step 3 of 3: imidazolonepropionase (EC 3.5.2.7). Genes: hutI (SAMN05421811_116235, A0A1I0LGT0)
  4-imidazolone-5-propanoate + H2O = N-formimidoyl-L-glutamate [RHEA:23660]

Pathway: L-histidine degradation into L-glutamate (amino-acid degradation) in Nonomuraea wenchangensis.
